A KEGG organism pathway
Organism: Thermodesulfomicrobium sp. WS (Prokaryotes > Bacteria > Thermodesulfobacteriota > Thermodesulfomicrobium)
Projected from a reference pathway through KEGG orthologs, so not all of it need apply to this organism.

[Reactions]
  L-Leucine <=> 4-Methyl-2-oxopentanoate. L-Leucine + 2-Oxoglutarate <=> 4-Methyl-2-oxopentanoate + L-Glutamate (R01090, EC 2.6.1.42). Catalysed by branched-chain amino acid aminotransferase: TDMWS_00910, ilvE (TDMWS_14050).
  Enzyme N6-(dihydrolipoyl)lysine => Enzyme N6-(lipoyl)lysine. Enzyme N6-(dihydrolipoyl)lysine + NAD+ <=> Enzyme N6-(lipoyl)lysine + NADH + H+ (R07618, EC 1.8.1.4). Catalysed by dihydrolipoyl dehydrogenase: lpdA (TDMWS_09080).
  L-Valine <=> 3-Methyl-2-oxobutanoic acid. L-Valine + 2-Oxoglutarate <=> 3-Methyl-2-oxobutanoic acid + L-Glutamate (R01214, EC 2.6.1.42). Catalysed by branched-chain amino acid aminotransferase: TDMWS_00910, ilvE.
  L-Isoleucine <=> (S)-3-Methyl-2-oxopentanoic acid. L-Isoleucine + 2-Oxoglutarate <=> (S)-3-Methyl-2-oxopentanoic acid + L-Glutamate (R02199, EC 2.6.1.42). Catalysed by branched-chain amino acid aminotransferase: TDMWS_00910, ilvE.

[Compounds on the reference map, across all species]
Acetyl-CoA; Thiamin diphosphate; Succinyl-CoA; Propanoyl-CoA; L-Leucine; 3-Methyl-2-oxobutanoic acid; Acetoacetate; L-Valine; 4-Methyl-2-oxopentanoate; Acetoacetyl-CoA; 2-Methyl-3-oxopropanoate; (S)-3-Hydroxy-3-methylglutaryl-CoA; L-Isoleucine; 2-Methylpropanoyl-CoA; (S)-3-Methyl-2-oxopentanoic acid; (S)-Methylmalonyl-CoA; (R)-3-Amino-2-methylpropanoate; (R)-Methylmalonyl-CoA; Methylmalonate; 3-Methylbutanoyl-CoA; 3-Methylcrotonyl-CoA; 3-Methylglutaconyl-CoA; L-3-Aminoisobutanoate; 2-Methylacetoacetyl-CoA; 2-Methylbut-2-enoyl-CoA; 2-Methylprop-2-enoyl-CoA; (2S,3S)-3-Hydroxy-2-methylbutanoyl-CoA; Branched chain fatty acid; 3-Hydroxyisovaleryl-CoA; (S)-3-Hydroxyisobutyryl-CoA; (S)-3-Hydroxyisobutyrate; (S)-Methylmalonate semialdehyde; Enzyme N6-(lipoyl)lysine; Enzyme N6-(dihydrolipoyl)lysine; 3-Methyl-1-hydroxybutyl-ThPP; [Dihydrolipoyllysine-residue (2-methylpropanoyl)transferase] S-(3-methylbutanoyl)dihydrolipoyllysine; 2-Methyl-1-hydroxypropyl-ThPP; [Dihydrolipoyllysine-residue (2-methylpropanoyl)transferase] S-(2-methylpropanoyl)dihydrolipoyllysine; 2-Methyl-1-hydroxybutyl-ThPP; [Dihydrolipoyllysine-residue (2-methylpropanoyl)transferase] S-(2-methylbutanoyl)dihydrolipoyllysine; (S)-2-Methylbutanoyl-CoA; 3-Hydroxyisovalerate

Name of this pathway: Valine, leucine and isoleucine degradation - Thermodesulfomicrobium sp. WS
KEGG pathway thew00280
Class: Metabolism > Amino acid metabolism

[Related pathways]
  Citrate cycle (TCA cycle); Pyrimidine metabolism; Valine, leucine and isoleucine biosynthesis; Propanoate metabolism; Terpenoid backbone biosynthesis
